Organism: Spirodela polyrhiza
Source: MapMan bin assignment (MapMan store resource 545)

Genes assigned to this bin (1):
- spipo6g0004100

MapMan bin: Vesicle trafficking > anterograde trafficking > vesicle tethering > TRAPP-I tethering complex > component TRAPPC3/BET3
Identifier: 22.1.3.1.3
Parent bin: Vesicle trafficking > anterograde trafficking > vesicle tethering > TRAPP-I tethering complex
